Organism: Spiroplasma clarkii. Proteins placed by automatic annotation (unreviewed entries).

Sub-pathway: D-fructose 6-phosphate from N-acetylneuraminate
Step 3 of 5: N-acylglucosamine-6-phosphate 2-epimerase (EC 5.1.3.9). Genes: nanE (SCLAR_v1c09470, A0A2K8KHT5), nanE (SCLAR_v1c08190, A0A2K8KLC8)
  an N-acyl-D-glucosamine 6-phosphate = an N-acyl-D-mannosamine 6-phosphate [RHEA:23932]
Step 5 of 5: glucosamine-6-phosphate deaminase (EC 3.5.99.6). Genes: nagB (SCLAR_v1c10780, A0A2K8KI57)
  alpha-D-glucosamine 6-phosphate + H2O = beta-D-fructose 6-phosphate + NH4(+) [RHEA:12172]

Pathway: N-acetylneuraminate degradation (amino-sugar metabolism) in Spiroplasma clarkii.
